Pantothenate and CoA biosynthesis - Sylvia atricapilla (blackcap)
KEGG pathway sati00770
Organism: Sylvia atricapilla (blackcap) (Eukaryotes > Animals > Birds > Passeriformes)
The steps and any description are KEGG's general ones. This genome's genes are matched to them by orthology.
Only part of this genome's gene assignments is listed here.
Class: Metabolism > Metabolism of cofactors and vitamins

[Coenzyme A biosynthesis, pantothenate => CoA (module M00120, complete in this genome)]
1. Pantothenate => D-4'-Phosphopantothenate. ATP + Pantothenate <=> ADP + D-4'-Phosphopantothenate (R03018, EC 2.7.1.33). Catalysed by type II pantothenate kinase: PANK2 (136360297), PANK1 (136364185), PANK3 (136367390).
2. D-4'-Phosphopantothenate => (R)-4'-Phosphopantothenoyl-L-cysteine. ATP + D-4'-Phosphopantothenate + L-Cysteine <=> AMP + Diphosphate + (R)-4'-Phosphopantothenoyl-L-cysteine (R04230, EC 6.3.2.51). Catalysed by phosphopantothenate---cysteine ligase (ATP): PPCS (136370861).
3. (R)-4'-Phosphopantothenoyl-L-cysteine => Pantetheine 4'-phosphate. (R)-4'-Phosphopantothenoyl-L-cysteine <=> Pantetheine 4'-phosphate + CO2 (R03269, EC 4.1.1.36). Catalysed by phosphopantothenoylcysteine decarboxylase: PPCDC (136367211).
4. Pantetheine 4'-phosphate <=> Dephospho-CoA. ATP + Pantetheine 4'-phosphate <=> Diphosphate + Dephospho-CoA (R03035, EC 2.7.7.3). Catalysed by phosphopantetheine adenylyltransferase / dephospho-CoA kinase: COASY (136372235).
5. Dephospho-CoA => CoA. ATP + Dephospho-CoA <=> ADP + CoA (R00130, EC 2.7.1.24). Catalysed by phosphopantetheine adenylyltransferase / dephospho-CoA kinase: COASY.

[Pyrimidine degradation, uracil => beta-alanine, thymine => 3-aminoisobutanoate (module M00046, complete in this genome)]
1. Uracil <=> 5,6-Dihydrouracil. 5,6-Dihydrouracil + NADP+ <=> Uracil + NADPH + H+ (R00978, EC 1.3.1.2). Catalysed by dihydropyrimidine dehydrogenase (NADP+): DPYD (136365006).
2. 5,6-Dihydrouracil => 3-Ureidopropionate. 5,6-Dihydrouracil + H2O <=> 3-Ureidopropionate (R02269, EC 3.5.2.2). Catalysed by dihydropyrimidinase: DPYS (136370985).
3. 3-Ureidopropionate => beta-Alanine. 3-Ureidopropionate + H2O <=> beta-Alanine + CO2 + Ammonia (R00905, EC 3.5.1.6). Catalysed by beta-ureidopropionase: UPB1 (136369134).
4. New starting compound: Thymine => (R)-5,6-Dihydrothymine. (R)-5,6-Dihydrothymine + NADP+ <=> Thymine + NADPH + H+ (R01415, EC 1.3.1.2). Catalysed by dihydropyrimidine dehydrogenase (NADP+): DPYD.
5. (R)-5,6-Dihydrothymine => (R)-3-Ureidoisobutyrate. (R)-5,6-Dihydrothymine + H2O <=> (R)-3-Ureidoisobutyrate (R03055, EC 3.5.2.2). Catalysed by dihydropyrimidinase: DPYS.
6. (R)-3-Ureidoisobutyrate => (R)-3-Amino-2-methylpropanoate. (R)-3-Ureidoisobutyrate + H2O <=> (R)-3-Amino-2-methylpropanoate + CO2 + Ammonia (R04666, EC 3.5.1.6). Catalysed by beta-ureidopropionase: UPB1.

[Further reactions]
  L-Valine <=> 3-Methyl-2-oxobutanoic acid. L-Valine + 2-Oxoglutarate <=> 3-Methyl-2-oxobutanoic acid + L-Glutamate (R01214, EC 2.6.1.42). Catalysed by branched-chain amino acid aminotransferase: BCAT1 (136361523).
  3-Aminopropanal => beta-Alanine. 3-Aminopropanal + NAD+ + H2O <=> beta-Alanine + NADH + H+ (R00904, EC 1.2.1.3). Catalysed by aldehyde dehydrogenase (NAD+): ALDH2 (136369021), 136370175.
  Pantetheine 4'-phosphate <=> Dephospho-CoA. Dephospho-CoA + H2O <=> Pantetheine 4'-phosphate + AMP (R03036, EC 3.6.1.9). Catalysed by ectonucleotide pyrophosphatase/phosphodiesterase family member 1/3: ENPP1 (136359090), ENPP3 (136359091).
  CoA + Apo-[acyl-carrier protein] => Acyl-carrier protein + Adenosine 3',5'-bisphosphate. CoA + Apo-[acyl-carrier protein] <=> Adenosine 3',5'-bisphosphate + Acyl-carrier protein (R01625, EC 2.7.8.-). Catalysed by 4'-phosphopantetheinyl transferase: AASDHPPT (136357586).
  Pantetheine => Pantetheine 4'-phosphate. ATP + Pantetheine <=> ADP + Pantetheine 4'-phosphate (R02971, EC 2.7.1.33). Catalysed by type II pantothenate kinase: PANK2, PANK1, PANK3.
  N-((R)-Pantothenoyl)-L-cysteine => (R)-4'-Phosphopantothenoyl-L-cysteine. ATP + N-((R)-Pantothenoyl)-L-cysteine <=> ADP + (R)-4'-Phosphopantothenoyl-L-cysteine (R04391, EC 2.7.1.33). Catalysed by type II pantothenate kinase: PANK2, PANK1, PANK3.

[Modules complete in this genome]
  Pyrimidine degradation, uracil => beta-alanine, thymine => 3-aminoisobutanoate (M00046)
  Coenzyme A biosynthesis, pantothenate => CoA (M00120)
